One subsystem of EMBL GEMs Microbacterium luticocti DSM 19459, a genome-scale metabolic model of Microbacterium luticocti DSM 19459: 114 reactions and 37 genes.
The model file names no subsystems; reactions are grouped by the subsystem or pathway that their identifiers have in BiGG, VMH, KEGG or MetaCyc, so a group may be only a fragment of its pathway.

1. 3-oxoacyl-[acyl-carrier-protein] reductase (n-C4:0), EC 1.1.1.100
   Acetoacetyl-ACP + H+ + NADPH <-> (3R)-3-Hydroxyacyl-[acyl-carrier protein] + NADP+  (cytosol)
   Genes: WP_029144871.1 or WP_029144874.1 or WP_029145017.1 or WP_029145990.1

2. 3-hydroxyacyl-[acyl-carrier-protein] dehydratase (n-C4:0), EC 4.2.1.58
   (3R)-3-Hydroxyacyl-[acyl-carrier protein] -> But-2-enoyl-[acyl-carrier protein] + H2O  (cytosol)

3. Enoyl-[acyl-carrier-protein] reductase (NADH) (n-C4:0), EC 2.3.1.-
   But-2-enoyl-[acyl-carrier protein] + H+ + NADH -> Butyryl-ACP (n-C4:0ACP) + NAD+  (cytosol)
   Genes: WP_029144862.1

4. 3-oxoacyl-[acyl-carrier-protein] synthase (n-C6:0), EC 2.3.1.86
   Butyryl-ACP (n-C4:0ACP) + H+ + Malonyl-[acyl-carrier protein] -> 3-Oxohexanoyl-[acyl-carrier protein] + Acyl carrier protein + CO2  (cytosol)
   Genes: WP_029145486.1

5. 3-oxoacyl-[acyl-carrier-protein] reductase (n-C6:0), EC 2.3.1.86
   3-Oxohexanoyl-[acyl-carrier protein] + H+ + NADPH <-> (R)-3-Hydroxyhexanoyl-[acyl-carrier protein] + NADP+  (cytosol)
   Genes: WP_029144871.1 or WP_029144874.1 or WP_029145017.1 or WP_029145990.1

6. 3-hydroxyacyl-[acyl-carrier-protein] dehydratase (n-C6:0), EC 4.2.1.59
   (R)-3-Hydroxyhexanoyl-[acyl-carrier protein] -> H2O + Trans-Hex-2-enoyl-[acyl-carrier protein]  (cytosol)

7. Enoyl-[acyl-carrier-protein] reductase (NADH) (n-C6:0), EC 2.3.1.-
   H+ + NADH + Trans-Hex-2-enoyl-[acyl-carrier protein] -> Hexanoyl-ACP (n-C6:0ACP) + NAD+  (cytosol)
   Genes: WP_029144862.1

8. 3-oxoacyl-[acyl-carrier-protein] synthase (n-C8:0), EC 2.3.1.86
   H+ + Hexanoyl-ACP (n-C6:0ACP) + Malonyl-[acyl-carrier protein] -> 3-Oxooctanoyl-[acyl-carrier protein] + Acyl carrier protein + CO2  (cytosol)
   Genes: WP_029145486.1

9. 3-oxoacyl-[acyl-carrier-protein] reductase (n-C8:0), EC 2.3.1.86
   3-Oxooctanoyl-[acyl-carrier protein] + H+ + NADPH <-> (R)-3-Hydroxyoctanoyl-[acyl-carrier protein] + NADP+  (cytosol)
   Genes: WP_029144871.1 or WP_029144874.1 or WP_029145017.1 or WP_029145990.1

10. 3-hydroxyacyl-[acyl-carrier-protein] dehydratase (n-C8:0), EC 4.2.1.59
   (R)-3-Hydroxyoctanoyl-[acyl-carrier protein] -> H2O + Trans-Oct-2-enoyl-[acyl-carrier protein]  (cytosol)

11. Enoyl-[acyl-carrier-protein] reductase (NADH) (n-C8:0), EC 2.3.1.-
   H+ + NADH + Trans-Oct-2-enoyl-[acyl-carrier protein] -> NAD+ + Octanoyl-ACP (n-C8:0ACP)  (cytosol)
   Genes: WP_029144862.1

12. 3-oxoacyl-[acyl-carrier-protein] synthase (n-C10:0), EC 2.3.1.86
   H+ + Malonyl-[acyl-carrier protein] + Octanoyl-ACP (n-C8:0ACP) -> 3-Oxodecanoyl-[acyl-carrier protein] + Acyl carrier protein + CO2  (cytosol)
   Genes: WP_029145486.1

13. 3-oxoacyl-[acyl-carrier-protein] reductase (n-C10:0), EC 2.3.1.86
   3-Oxodecanoyl-[acyl-carrier protein] + H+ + NADPH <-> (R)-3-Hydroxydecanoyl-[acyl-carrier protein] + NADP+  (cytosol)
   Genes: WP_029144871.1 or WP_029144874.1 or WP_029145017.1 or WP_029145990.1

14. 3-hydroxyacyl-[acyl-carrier-protein] dehydratase (n-C10:0), EC 4.2.1.59
   (R)-3-Hydroxydecanoyl-[acyl-carrier protein] -> H2O + Trans-Dec-2-enoyl-[acyl-carrier protein]  (cytosol)

15. Enoyl-[acyl-carrier-protein] reductase (NADH) (n-C10:0), EC 2.3.1.-
   H+ + NADH + Trans-Dec-2-enoyl-[acyl-carrier protein] -> Decanoyl-ACP (n-C10:0ACP) + NAD+  (cytosol)
   Genes: WP_029144862.1

16. 3-oxoacyl-[acyl-carrier-protein] synthase (n-C12:0), EC 2.3.1.86
   Decanoyl-ACP (n-C10:0ACP) + H+ + Malonyl-[acyl-carrier protein] -> 3-Oxododecanoyl-[acyl-carrier protein] + Acyl carrier protein + CO2  (cytosol)
   Genes: WP_029145486.1

17. 3-oxoacyl-[acyl-carrier-protein] reductase (n-C12:0), EC 2.3.1.86
   3-Oxododecanoyl-[acyl-carrier protein] + H+ + NADPH <-> (R)-3-Hydroxydodecanoyl-[acyl-carrier protein] + NADP+  (cytosol)
   Genes: WP_029144871.1 or WP_029144874.1 or WP_029145017.1 or WP_029145990.1

18. 3-hydroxyacyl-[acyl-carrier-protein] dehydratase (n-C12:0), EC 4.2.1.59
   (R)-3-Hydroxydodecanoyl-[acyl-carrier protein] -> H2O + Trans-Dodec-2-enoyl-[acyl-carrier protein]  (cytosol)

19. Enoyl-[acyl-carrier-protein] reductase (NADH) (n-C12:0), EC 2.3.1.-
   H+ + NADH + Trans-Dodec-2-enoyl-[acyl-carrier protein] -> Dodecanoyl-ACP (n-C12:0ACP) + NAD+  (cytosol)
   Genes: WP_029144862.1

20. 3-oxoacyl-[acyl-carrier-protein] synthase (n-C14:0), EC 2.3.1.86
   Dodecanoyl-ACP (n-C12:0ACP) + H+ + Malonyl-[acyl-carrier protein] -> 3-Oxotetradecanoyl-[acyl-carrier protein] + Acyl carrier protein + CO2  (cytosol)
   Genes: WP_029145486.1

21. 3-oxoacyl-[acyl-carrier-protein] reductase (n-C14:0), EC 2.3.1.86
   3-Oxotetradecanoyl-[acyl-carrier protein] + H+ + NADPH <-> (R)-3-Hydroxytetradecanoyl-[acyl-carrier protein] + NADP+  (cytosol)
   Genes: WP_029144871.1 or WP_029144874.1 or WP_029145017.1 or WP_029145990.1

22. 3-hydroxyacyl-[acyl-carrier-protein] dehydratase (n-C14:0), EC 4.2.1.59
   (R)-3-Hydroxytetradecanoyl-[acyl-carrier protein] -> H2O + Trans-Tetradec-2-enoyl-[acyl-carrier protein]  (cytosol)

23. Enoyl-[acyl-carrier-protein] reductase (NADH) (n-C14:0), EC 2.3.1.-
   H+ + NADH + Trans-Tetradec-2-enoyl-[acyl-carrier protein] -> Myristoyl-ACP (n-C14:0ACP) + NAD+  (cytosol)
   Genes: WP_029144862.1

24. 3-oxoacyl-[acyl-carrier-protein] synthase (n-C16:0), EC 2.3.1.86
   H+ + Malonyl-[acyl-carrier protein] + Myristoyl-ACP (n-C14:0ACP) -> 3-Oxohexadecanoyl-[acyl-carrier protein] + Acyl carrier protein + CO2  (cytosol)
   Genes: WP_029145486.1

25. 3-oxoacyl-[acyl-carrier-protein] reductase (n-C16:0), EC 2.3.1.86
   3-Oxohexadecanoyl-[acyl-carrier protein] + H+ + NADPH <-> R-3-hydroxypalmitoyl-[acyl-carrier protein] + NADP+  (cytosol)
   Genes: WP_029144871.1 or WP_029144874.1 or WP_029145017.1 or WP_029145990.1

26. 3-hydroxyacyl-[acyl-carrier-protein] dehydratase (n-C16:0), EC 4.2.1.59
   R-3-hydroxypalmitoyl-[acyl-carrier protein] -> H2O + Trans-Hexadec-2-enoyl-[acyl-carrier protein]  (cytosol)

27. Enoyl-[acyl-carrier-protein] reductase (NADH) (n-C16:0), EC 1.3.1.9
   H+ + NADH + Trans-Hexadec-2-enoyl-[acyl-carrier protein] -> NAD+ + Palmitoyl-ACP (n-C16:0ACP)  (cytosol)
   Genes: WP_029144862.1

28. 3-oxoacyl-[acyl-carrier-protein] synthase (n-C18:0), EC 2.3.1.41
   H+ + Malonyl-[acyl-carrier protein] + Palmitoyl-ACP (n-C16:0ACP) -> 3-Oxooctadecanoyl-[acyl-carrier protein] + Acyl carrier protein + CO2  (cytosol)
   Genes: WP_029145486.1

29. 3-oxoacyl-[acyl-carrier-protein] reductase (n-C18:0), EC 1.1.1.100
   3-Oxooctadecanoyl-[acyl-carrier protein] + H+ + NADPH <-> (R)-3-Hydroxyoctadecanoyl-[acyl-carrier protein] + NADP+  (cytosol)
   Genes: WP_029144871.1 or WP_029144874.1 or WP_029145017.1 or WP_029145990.1

30. 3-hydroxyacyl-[acyl-carrier-protein] dehydratase (n-C18:0), EC 4.2.1.61
   (R)-3-Hydroxyoctadecanoyl-[acyl-carrier protein] -> H2O + Trans-octadec-2-enoyl-[acyl-carrier protein]  (cytosol)

31. Enoyl-[acyl-carrier-protein] reductase (NADH) (n-C18:0), EC 1.3.1.9
   H+ + NADH + Trans-octadec-2-enoyl-[acyl-carrier protein] -> NAD+ + Octadecanoyl-ACP (n-C18:0ACP)  (cytosol)
   Genes: WP_029144862.1

32. Acyl-[acyl-carrier-protein] synthetase (n-C14:0), EC 6.2.1.20
   Acyl carrier protein + ATP + Tetradecanoate (n-C14:0) -> AMP + Myristoyl-ACP (n-C14:0ACP) + Diphosphate  (cytosol)
   Genes: WP_029145144.1

33. Acyl-[acyl-carrier-protein] synthetase  (n-C14:1), EC 6.2.1.20
   Acyl carrier protein + ATP + Tetradecenoate (n-C14:1) -> AMP + Diphosphate + Cis-tetradec-7-enoyl-[acyl-carrier protein] (n-C14:1)  (cytosol)
   Genes: WP_029145144.1

34. 3-oxoacyl-[acyl-carrier-protein] synthase (n-C16:1), EC 2.3.1.41
   H+ + Malonyl-[acyl-carrier protein] + Cis-tetradec-7-enoyl-[acyl-carrier protein] (n-C14:1) -> 3-oxo-cis-palm-9-eoyl-[acyl-carrier protein] + Acyl carrier protein + CO2  (cytosol)
   Genes: WP_029145486.1

35. 3-oxoacyl-[acyl-carrier-protein] reductase (n-C16:1), EC 1.1.1.100
   3-oxo-cis-palm-9-eoyl-[acyl-carrier protein] + H+ + NADPH -> (R)-3-hydroxy-cis-palm-9-eoyl-[acyl-carrier protein] + NADP+  (cytosol)
   Genes: WP_029144871.1 or WP_029144874.1 or WP_029145017.1 or WP_029145990.1

36. 3-hydroxyacyl-[acyl-carrier-protein] dehydratase (n-C16:1), EC 4.2.1.61
   (R)-3-hydroxy-cis-palm-9-eoyl-[acyl-carrier protein] -> H2O + Trans-3-cis-9-palmitoleoyl-[acyl-carrier protein]  (cytosol)

37. Enoyl-[acyl-carrier-protein] reductase (NADH) (n-C16:1), EC 1.3.1.9
   H+ + NADH + Trans-3-cis-9-palmitoleoyl-[acyl-carrier protein] -> Cis-hexadec-9-enoyl-[acyl-carrier protein] (n-C16:1) + NAD+  (cytosol)
   Genes: WP_029144862.1

38. 3-oxoacyl-[acyl-carrier-protein] synthase (n-C18:1), EC 2.3.1.179
   H+ + Cis-hexadec-9-enoyl-[acyl-carrier protein] (n-C16:1) + Malonyl-[acyl-carrier protein] -> 3-oxo-cis-vacc-11-enoyl-[acyl-carrier protein] + Acyl carrier protein + CO2  (cytosol)
   Genes: WP_029145486.1

39. 3-oxoacyl-[acyl-carrier-protein] reductase (n-C18:1), EC 1.1.1.100
   3-oxo-cis-vacc-11-enoyl-[acyl-carrier protein] + H+ + NADPH -> (R)-3-hydroxy-cis-vacc-11-enoyl-[acyl-carrier protein] + NADP+  (cytosol)
   Genes: WP_029144871.1 or WP_029144874.1 or WP_029145017.1 or WP_029145990.1

40. 3-hydroxyacyl-[acyl-carrier-protein] dehydratase (n-C18:1), EC 4.2.1.61
   (R)-3-hydroxy-cis-vacc-11-enoyl-[acyl-carrier protein] -> H2O + Trans-3-cis-11-vacceoyl-[acyl-carrier protein]  (cytosol)

41. Enoyl-[acyl-carrier-protein] reductase (NADH) (n-C18:1), EC 1.3.1.9
   H+ + NADH + Trans-3-cis-11-vacceoyl-[acyl-carrier protein] -> NAD+ + Cis-octadec-11-enoyl-[acyl-carrier protein] (n-C18:1)  (cytosol)
   Genes: WP_029144862.1

42. Acyl-[acyl-carrier-protein] synthetase  (n-C16:0), EC 6.2.1.20
   Acyl carrier protein + ATP + Hexadecanoate (n-C16:0) -> AMP + Palmitoyl-ACP (n-C16:0ACP) + Diphosphate  (cytosol)
   Genes: WP_029145144.1

43. Acyl-[acyl-carrier-protein] synthetase  (n-C16:1)
   Acyl carrier protein + ATP + Hexadecenoate (n-C16:1) -> AMP + Cis-hexadec-9-enoyl-[acyl-carrier protein] (n-C16:1) + Diphosphate  (cytosol)
   Genes: WP_029145144.1

44. Acyl-[acyl-carrier-protein] synthetase  (n-C18:1)
   Acyl carrier protein + ATP + Octadecenoate (n-C18:1) -> AMP + Cis-octadec-11-enoyl-[acyl-carrier protein] (n-C18:1) + Diphosphate  (cytosol)
   Genes: WP_029145144.1

45. Acyl-[acyl-carrier-protein] synthetase  (n-C18:0), EC 6.2.1.20
   Acyl carrier protein + ATP + Octadecanoate (n-C18:0) -> AMP + Octadecanoyl-ACP (n-C18:0ACP) + Diphosphate  (cytosol)
   Genes: WP_029145144.1

46. Acyl-[acyl-carrier-protein] synthetase  (n-C12:0), EC 6.2.1.
   Acyl carrier protein + ATP + Dodecanoate (n-C12:0) -> AMP + Dodecanoyl-ACP (n-C12:0ACP) + Diphosphate  (cytosol)
   Genes: WP_029145144.1

47. Acyl-[acyl-carrier-protein] synthetase  (n-C10:0), EC 6.2.1.20
   Acyl carrier protein + ATP + Decanoate (n-C10:0) -> AMP + Decanoyl-ACP (n-C10:0ACP) + Diphosphate  (cytosol)
   Genes: WP_029145144.1

48. Acyl-[acyl-carrier-protein] synthetase  (n-C8:0), EC 6.2.1.
   Acyl carrier protein + ATP + Octanoate (n-C8:0) -> AMP + Octanoyl-ACP (n-C8:0ACP) + Diphosphate  (cytosol)
   Genes: WP_029145144.1

49. Trans-2-decenoyl-ACP isomerase
   Trans-Dec-2-enoyl-[acyl-carrier protein] <-> Cis-dec-3-enoyl-[acyl-carrier protein] (n-C10:1)  (cytosol)

50. 3-oxoacyl-[acyl-carrier-protein] synthase (n-C12:1), EC 2.3.1.41
   Cis-dec-3-enoyl-[acyl-carrier protein] (n-C10:1) + H+ + Malonyl-[acyl-carrier protein] -> 3-oxo-cis-dodec-5-enoyl-[acyl-carrier protein] + Acyl carrier protein + CO2  (cytosol)
   Genes: WP_029145486.1

51. 3-oxoacyl-[acyl-carrier-protein] reductase (n-C12:1), EC 1.1.1.100
   3-oxo-cis-dodec-5-enoyl-[acyl-carrier protein] + H+ + NADPH -> (R)-3-hydroxy-cis-dodec-5-enoyl-[acyl-carrier protein] + NADP+  (cytosol)
   Genes: WP_029144871.1 or WP_029144874.1 or WP_029145017.1 or WP_029145990.1

52. 3-hydroxyacyl-[acyl-carrier-protein] dehydratase (n-C12:1), EC 4.2.1.61
   (R)-3-hydroxy-cis-dodec-5-enoyl-[acyl-carrier protein] -> H2O + Trans-3-cis-5-dodecenoyl-[acyl-carrier protein]  (cytosol)

53. Enoyl-[acyl-carrier-protein] reductase (NADH) (n-C12:1), EC 1.3.1.9
   H+ + NADH + Trans-3-cis-5-dodecenoyl-[acyl-carrier protein] -> Cis-dodec-5-enoyl-[acyl-carrier protein] (n-C12:1) + NAD+  (cytosol)
   Genes: WP_029144862.1

54. 3-oxoacyl-[acyl-carrier-protein] synthase (n-C14:1), EC 2.3.1.41
   Cis-dodec-5-enoyl-[acyl-carrier protein] (n-C12:1) + H+ + Malonyl-[acyl-carrier protein] -> 3-oxo-cis-myristol-7-eoyl-[acyl-carrier protein] + Acyl carrier protein + CO2  (cytosol)
   Genes: WP_029145486.1

55. 3-oxoacyl-[acyl-carrier-protein] reductase (n-C14:1), EC 1.1.1.100
   3-oxo-cis-myristol-7-eoyl-[acyl-carrier protein] + H+ + NADPH -> (R)-3-hydroxy-cis-myristol-7-eoyl-[acyl-carrier protein] + NADP+  (cytosol)
   Genes: WP_029144871.1 or WP_029144874.1 or WP_029145017.1 or WP_029145990.1

56. 3-hydroxyacyl-[acyl-carrier-protein] dehydratase (n-C14:1), EC 4.2.1.61
   (R)-3-hydroxy-cis-myristol-7-eoyl-[acyl-carrier protein] -> H2O + Trans-3-cis-7-myristoleoyl-[acyl-carrier protein]  (cytosol)

57. Enoyl-[acyl-carrier-protein] reductase (NADH) (n-C14:1), EC 1.3.1.9
   H+ + NADH + Trans-3-cis-7-myristoleoyl-[acyl-carrier protein] -> NAD+ + Cis-tetradec-7-enoyl-[acyl-carrier protein] (n-C14:1)  (cytosol)
   Genes: WP_029144862.1

58. D-alanine-D-alanine ligase (reversible), EC 6.3.2.4
   2 D-Alanine + ATP <-> ADP + D-Alanyl-D-alanine + H+ + Phosphate  (cytosol)
   Genes: WP_084515720.1

59. UDP-N-acetylmuramoyl-L-alanyl-D-glutamyl-meso-2,6-diaminopimeloyl-D-alanyl-D-alanine synthetase, EC 6.3.2.10
   D-Alanyl-D-alanine + ATP + UDP-N-acetylmuramoyl-L-alanyl-D-gamma-glutamyl-meso-2,6-diaminopimelate -> ADP + H+ + Phosphate + UDP-N-acetylmuramoyl-L-alanyl-D-glutamyl-meso-2,6-diaminopimeloyl-D-alanyl-D-alanine  (cytosol)
   Genes: WP_029145133.1

60. Phospho-N-acetylmuramoyl-pentapeptide-transferase (meso-2,6-diaminopimelate), EC 2.7.8.13
   Undecaprenyl phosphate + UDP-N-acetylmuramoyl-L-alanyl-D-glutamyl-meso-2,6-diaminopimeloyl-D-alanyl-D-alanine -> Undecaprenyl-diphospho-N-acetylmuramoyl-L-alanyl-D-glutamyl-meso-2,6-diaminopimeloyl-D-alanyl-D-alanine + UMP  (cytosol)
   Genes: WP_029145132.1

61. UDP-N-acetylglucosamine-N-acetylmuramyl-(pentapeptide)pyrophosphoryl-undecaprenol N-acetylglucosamine transferase, EC 2.4.1.227
   UDP-N-acetyl-D-glucosamine + Undecaprenyl-diphospho-N-acetylmuramoyl-L-alanyl-D-glutamyl-meso-2,6-diaminopimeloyl-D-alanyl-D-alanine -> H+ + Undecaprenyl-diphospho-N-acetylmuramoyl-(N-acetylglucosamine)-L-ala-D-glu-meso-2,6-diaminopimeloyl-D-ala-D-ala + UDP  (cytosol)
   Genes: WP_029145129.1

62. Ethanolamine ammonia-lyase, EC 4.3.1.7
   Ethanolamine -> Acetaldehyde + Ammonium  (cytosol)

63. Fatty-acid-CoA ligase (decanoate transport via vectoral Co-A coupling)
   ATP [cytosol] + CoA [cytosol] + Decanoate (n-C10:0) [periplasm] + H+ [periplasm] -> AMP [cytosol] + Decanoyl-CoA (n-C10:0CoA) [cytosol] + H+ [cytosol] + Diphosphate [cytosol]
   Genes: WP_029145031.1 or WP_029145144.1 or WP_029145358.1 or WP_036284775.1

64. Fatty-acid-CoA thioesterase (decanoate), EC 3.1.2.2
   Decanoyl-CoA (n-C10:0CoA) + H2O -> CoA + Decanoate (n-C10:0) + H+  (cytosol)
   Genes: WP_084515943.1

65. Fatty-acid-CoA ligase (dodecanoate transport via vectoral Co-A coupling)
   ATP [cytosol] + CoA [cytosol] + Dodecanoate (n-C12:0) [periplasm] + H+ [periplasm] -> AMP [cytosol] + Dodecanoyl-CoA (n-C12:0CoA) [cytosol] + H+ [cytosol] + Diphosphate [cytosol]
   Genes: WP_029145031.1 or WP_029145144.1 or WP_029145358.1 or WP_036284775.1

66. Fatty-acid-CoA thioesterase (dodecanoate), EC 3.1.2.2
   Dodecanoyl-CoA (n-C12:0CoA) + H2O -> CoA + Dodecanoate (n-C12:0) + H+  (cytosol)
   Genes: WP_084515943.1

67. Fatty-acid-CoA ligase (tetradecanoate transport via vectoral Co-A coupling)
   ATP [cytosol] + CoA [cytosol] + H+ [periplasm] + Tetradecanoate (n-C14:0) [periplasm] -> AMP [cytosol] + H+ [cytosol] + Diphosphate [cytosol] + Tetradecanoyl-CoA (n-C14:0CoA) [cytosol]
   Genes: WP_029145031.1 or WP_029145144.1 or WP_029145358.1 or WP_036284775.1

68. Fatty-acid-CoA thioesterase (tetradecanoate), EC 3.1.2.2
   H2O + Tetradecanoyl-CoA (n-C14:0CoA) -> CoA + H+ + Tetradecanoate (n-C14:0)  (cytosol)
   Genes: WP_084515943.1

69. Fatty-acid-CoA ligase (tetradecenoate transport via vectoral Co-A coupling)
   ATP [cytosol] + CoA [cytosol] + H+ [periplasm] + Tetradecenoate (n-C14:1) [periplasm] -> AMP [cytosol] + H+ [cytosol] + Diphosphate [cytosol] + Tetradecenoyl-CoA (n-C14:1CoA) [cytosol]
   Genes: WP_029145031.1 or WP_029145144.1 or WP_029145358.1 or WP_036284775.1

70. Fatty-acid-CoA thioesterase (tetradecenoate)
   H2O + Tetradecenoyl-CoA (n-C14:1CoA) -> CoA + H+ + Tetradecenoate (n-C14:1)  (cytosol)
   Genes: WP_084515943.1

71. Fatty-acid-CoA ligase (hexadecanoate transport via vectoral Co-A coupling)
   ATP [cytosol] + CoA [cytosol] + H+ [periplasm] + Hexadecanoate (n-C16:0) [periplasm] -> AMP [cytosol] + H+ [cytosol] + Palmitoyl-CoA (n-C16:0CoA) [cytosol] + Diphosphate [cytosol]
   Genes: WP_029145031.1 or WP_029145144.1 or WP_029145358.1 or WP_036284775.1

72. Fatty-acid-CoA thioesterase (hexadecanoate), EC 3.1.2.22
   H2O + Palmitoyl-CoA (n-C16:0CoA) -> CoA + H+ + Hexadecanoate (n-C16:0)  (cytosol)
   Genes: WP_084515943.1

73. Fatty-acid-CoA ligase (hexadecenoate transport via vectoral Co-A coupling)
   ATP [cytosol] + CoA [cytosol] + H+ [periplasm] + Hexadecenoate (n-C16:1) [periplasm] -> AMP [cytosol] + H+ [cytosol] + Hexadecenoyl-CoA (n-C16:1CoA) [cytosol] + Diphosphate [cytosol]
   Genes: WP_029145031.1 or WP_029145144.1 or WP_029145358.1 or WP_036284775.1

74. Fatty-acid-CoA thioesterase (hexadecenoate)
   H2O + Hexadecenoyl-CoA (n-C16:1CoA) -> CoA + H+ + Hexadecenoate (n-C16:1)  (cytosol)
   Genes: WP_084515943.1

75. Fatty-acid-CoA ligase (octadecanoate transport via vectoral Co-A coupling)
   ATP [cytosol] + CoA [cytosol] + H+ [periplasm] + Octadecanoate (n-C18:0) [periplasm] -> AMP [cytosol] + H+ [cytosol] + Diphosphate [cytosol] + Stearoyl-CoA (n-C18:0CoA) [cytosol]
   Genes: WP_029145031.1 or WP_029145144.1 or WP_029145358.1 or WP_036284775.1

76. Fatty-acid-CoA thioesterase (octadecanoate), EC 3.1.2.2
   H2O + Stearoyl-CoA (n-C18:0CoA) -> CoA + H+ + Octadecanoate (n-C18:0)  (cytosol)
   Genes: WP_084515943.1

77. Fatty-acid-CoA ligase (octadecenoate transport via vectoral Co-A coupling)
   ATP [cytosol] + CoA [cytosol] + H+ [periplasm] + Octadecenoate (n-C18:1) [periplasm] -> AMP [cytosol] + H+ [cytosol] + Octadecenoyl-CoA (n-C18:1CoA) [cytosol] + Diphosphate [cytosol]
   Genes: WP_029145031.1 or WP_029145144.1 or WP_029145358.1 or WP_036284775.1

78. Fatty-acid-CoA thioesterase (octadecenoate)
   H2O + Octadecenoyl-CoA (n-C18:1CoA) -> CoA + H+ + Octadecenoate (n-C18:1)  (cytosol)
   Genes: WP_084515943.1

79. Fatty-acid-CoA ligase (hexanoate transport via vectoral Co-A coupling)
   ATP [cytosol] + CoA [cytosol] + H+ [periplasm] + Hexanoate (n-C6:0) [periplasm] -> AMP [cytosol] + H+ [cytosol] + Hexanoyl-CoA (n-C6:0CoA) [cytosol] + Diphosphate [cytosol]
   Genes: WP_029145031.1 or WP_029145144.1 or WP_029145358.1 or WP_036284775.1

80. Fatty-acid-CoA thioesterase (hexanoate)
   H2O + Hexanoyl-CoA (n-C6:0CoA) -> CoA + H+ + Hexanoate (n-C6:0)  (cytosol)
   Genes: WP_084515943.1

81. Fatty-acid-CoA ligase (octanoate transport via vectoral Co-A coupling)
   ATP [cytosol] + CoA [cytosol] + H+ [periplasm] + Octanoate (n-C8:0) [periplasm] -> AMP [cytosol] + H+ [cytosol] + Octanoyl-CoA (n-C8:0CoA) [cytosol] + Diphosphate [cytosol]
   Genes: WP_029145031.1 or WP_029145144.1 or WP_029145358.1 or WP_036284775.1

82. Fatty-acid-CoA thioesterase (octanoate)
   H2O + Octanoyl-CoA (n-C8:0CoA) -> CoA + H+ + Octanoate (n-C8:0)  (cytosol)
   Genes: WP_084515943.1

83. Glucosamine-1-phosphate N-acetyltransferase, EC 2.3.1.157
   Acetyl-CoA + D-Glucosamine 1-phosphate -> N-Acetyl-D-glucosamine 1-phosphate + CoA + H+  (cytosol)
   Genes: WP_029144474.1 or WP_029144606.1

84. UDP-N-acetylglucosamine diphosphorylase, EC 2.7.7.23
   N-Acetyl-D-glucosamine 1-phosphate + H+ + UTP -> Diphosphate + UDP-N-acetyl-D-glucosamine  (cytosol)
   Genes: WP_029144474.1 or WP_029144606.1

85. UDP-N-acetylglucosamine 1-carboxyvinyltransferase, EC 2.5.1.7
   Phosphoenolpyruvate + UDP-N-acetyl-D-glucosamine -> Phosphate + UDP-N-acetyl-3-O-(1-carboxyvinyl)-D-glucosamine  (cytosol)
   Genes: WP_051191560.1

86. UDP-N-acetylenolpyruvoylglucosamine reductase, EC 1.3.1.98
   H+ + NADPH + UDP-N-acetyl-3-O-(1-carboxyvinyl)-D-glucosamine -> NADP+ + UDP-N-acetylmuramate  (cytosol)
   Genes: WP_029145839.1

87. UDP-N-acetylmuramoyl-L-alanine synthetase, EC 6.3.2.8
   L-Alanine + ATP + UDP-N-acetylmuramate -> ADP + H+ + Phosphate + UDP-N-acetylmuramoyl-L-alanine  (cytosol)
   Genes: WP_029145128.1

88. UDP-N-acetylmuramoyl-L-alanyl-D-glutamate synthetase, EC 6.3.2.9
   ATP + D-Glutamate + UDP-N-acetylmuramoyl-L-alanine -> ADP + H+ + Phosphate + UDP-N-acetylmuramoyl-L-alanyl-D-glutamate  (cytosol)
   Genes: WP_029145131.1

89. UDP-N-acetylmuramoyl-L-alanyl-D-glutamyl-meso-2,6-diaminopimelate synthetase, EC 6.3.2.13
   Meso-2,6-Diaminoheptanedioate + ATP + UDP-N-acetylmuramoyl-L-alanyl-D-glutamate -> ADP + H+ + Phosphate + UDP-N-acetylmuramoyl-L-alanyl-D-gamma-glutamyl-meso-2,6-diaminopimelate  (cytosol)
   Genes: WP_029145665.1

90. Alpha-D-glucose cytidylyltransferase, EC 2.7.7.33
   CTP + D-Glucose 1-phosphate + H+ <-> Diphosphate + CDP-glucose  (cytosol)

91. CDP glucose 4 6 dehydratase, EC 4.2.1.45
   CDP-glucose -> H2O + CDP-4-dehydro-6-deoxy-D-glucose  (cytosol)

92. CDP 4 dehydro 6 deoxyglucose reductase
   H+ + NADH + CDP-4-dehydro-6-deoxy-D-glucose -> H2O + NAD+ + CDP-4-dehydro-3-6-dideoxy-D-glucose  (cytosol)

93. CDP abequose synthase
   H+ + NADH + CDP-4-dehydro-3-6-dideoxy-D-glucose -> NAD+ + CDP-abequose  (cytosol)

94. Abequosyl transferase
   CDP-abequose + Undecaprenyl diphosphate galactose-rhamnose-mannose -> CDP + H+ + Undecaprenyl diphosphate galactose-rhamnose-mannose-abequose  (cytosol)

95. O-antigen Acetyl-Transferase
   Acetyl-CoA + Undecaprenyl diphosphate galactose-rhamnose-mannose-abequose -> CoA + Undecaprenyl diphosphate galactose-rhamnose-mannose-abequose-acetyl  (cytosol)

96. Glucose-1-phosphate thymidylyltransferase, EC 2.7.7.24
   DTTP + D-Glucose 1-phosphate + H+ -> DTDPglucose + Diphosphate  (cytosol)
   Genes: WP_029146201.1 or WP_029146207.1

97. DTDPglucose 4,6-dehydratase, EC 4.2.1.46
   DTDPglucose -> DTDP-4-dehydro-6-deoxy-D-glucose + H2O  (cytosol)
   Genes: WP_029146202.1 or WP_029146204.1

98. DTDP-4-dehydrorhamnose 3,5-epimerase, EC 5.1.3.13
   DTDP-4-dehydro-6-deoxy-D-glucose -> DTDP-4-dehydro-6-deoxy-L-mannose  (cytosol)

99. DTDP-4-dehydrorhamnose reductase, EC 1.1.1.133
   DTDP-4-dehydro-6-deoxy-L-mannose + H+ + NADPH -> DTDP-L-rhamnose + NADP+  (cytosol)
   Genes: WP_029146203.1

100. Rhamnosyl transferase
   DTDP-L-rhamnose + Undecaprenyl diphosphate galactose -> DTDP + H+ + Undecaprenyl diphosphate galactose-rhamnose  (cytosol)

101. Mannosyl transferase
   GDP-D-mannose + Undecaprenyl diphosphate galactose-rhamnose -> GDP + H+ + Undecaprenyl diphosphate galactose-rhamnose-mannose  (cytosol)

102. UTP-glucose-1-phosphate uridylyltransferase (irreversible), EC 2.7.7.9
   D-Glucose 1-phosphate + H+ + UTP -> Diphosphate + UDPglucose  (cytosol)
   Genes: WP_029146258.1

103. Glutamine-fructose-6-phosphate transaminase, EC 2.6.1.16
   D-Fructose 6-phosphate + L-Glutamine -> D-Glucosamine 6-phosphate + L-Glutamate  (cytosol)
   Genes: WP_029145923.1 or WP_029146409.1

104. Phosphoglucosamine mutase, EC 5.4.2.10
   D-Glucosamine 1-phosphate <-> D-Glucosamine 6-phosphate  (cytosol)
   Genes: WP_029144803.1

105. Glutamate racemase, EC 5.1.1.3
   D-Glutamate <-> L-Glutamate  (cytosol)
   Genes: WP_029144470.1

106. Mannose-1-phosphate guanylyltransferase (GDP), EC 2.7.7.22
   GDP + H+ + D-Mannose 1-phosphate -> GDP-D-mannose + Phosphate  (cytosol)
   Genes: WP_029146459.1

107. Myo-inositol 1-phosphatase, EC 3.1.3.25
   H2O + 1D-myo-Inositol 1-phosphate -> Myo-Inositol + Phosphate  (cytosol)
   Genes: WP_029145854.1

108. Murein polymerizing transglycosylase
   2 Undecaprenyl-diphospho-N-acetylmuramoyl-(N-acetylglucosamine)-L-ala-D-glu-meso-2,6-diaminopimeloyl-D-ala-D-ala -> 2 H+ + Two linked disacharide pentapeptide murein units (uncrosslinked, middle of chain) + 2 Undecaprenyl diphosphate  (extracellular space)
   Genes: WP_036285205.1

109. Murein crosslinking transpeptidase 1A:(A2pm->D-ala) (periplasm)
   Two linked disacharide pentapeptide murein units (uncrosslinked, middle of chain) -> D-Alanine + Two disacharide linked murein units, pentapeptide crosslinked tetrapeptide (A2pm->D-ala) (middle of chain)  (extracellular space)
   Genes: WP_036285205.1

110. Murein crosslinking transpeptidase 1B:(A2pm->A2pm) (periplasm)
   Two linked disacharide pentapeptide murein units (uncrosslinked, middle of chain) -> D-Alanyl-D-alanine + Two disacharide linked murein units, pentapeptide corsslinked tripeptide (A2pm->A2pm) (middle of chain)  (extracellular space)
   Genes: WP_036285205.1

111. Murein polymerizing transglycosylase 2 (three linked units)
   Two linked disacharide pentapeptide murein units (uncrosslinked, middle of chain) + Undecaprenyl-diphospho-N-acetylmuramoyl-(N-acetylglucosamine)-L-ala-D-glu-meso-2,6-diaminopimeloyl-D-ala-D-ala -> H+ + Three linked disacharide pentapeptide murein units (uncrosslinked, middle of chain) + Undecaprenyl diphosphate  (extracellular space)
   Genes: WP_036285205.1

112. Murein crosslinking transpeptidase 1A:(A2pm->D-ala) (periplasm)
   Three linked disacharide pentapeptide murein units (uncrosslinked, middle of chain) -> 2 D-Alanine + Three disacharide linked murein units (pentapeptide crosslinked tetrapeptide (A2pm->D-ala) tetrapeptide corsslinked tetrapeptide (A2pm->D-ala)) (middle of chain)  (extracellular space)
   Genes: WP_036285205.1

113. Undecaprenyl-diphosphatase
   H2O + Undecaprenyl diphosphate -> H+ + Phosphate + Undecaprenyl phosphate  (cytosol)
   Genes: WP_029144296.1 or WP_051191561.1

114. Undecaprenol-phosphate galactosephosphotransferase
   2 H+ + Undecaprenyl phosphate + UDPgalactose -> UMP + Undecaprenyl diphosphate galactose  (cytosol)

Genes: WP_029144871.1, WP_029144874.1, WP_029145017.1, WP_029145990.1, WP_029145486.1, WP_029145144.1, WP_084515720.1, WP_029144862.1, WP_084515943.1, WP_029145031.1, WP_029145358.1, WP_036284775.1, WP_029144474.1, WP_029144606.1, WP_029146201.1, WP_029146207.1, WP_029146258.1, WP_029145923.1, WP_029146409.1, WP_029144470.1, WP_029146459.1, WP_036285205.1, WP_029145854.1, WP_029145132.1, WP_029144803.1, WP_029146203.1, WP_029146202.1, WP_029146204.1, WP_029145665.1, WP_051191560.1, WP_029145129.1, WP_029145131.1, WP_029145128.1, WP_029145839.1, WP_029144296.1, WP_051191561.1, WP_029145133.1

Subsystem: Cell Envelope Biosynthesis